Pathway: Porphyrin metabolism - Spiroplasma chrysopicola
KEGG pathway scr00860
Organism: Spiroplasma chrysopicola (Prokaryotes > Bacteria > Mycoplasmatota > Spiroplasma)
Genes are placed on KEGG's reference pathway by orthology. The organism may not use every step.
Class: Metabolism > Metabolism of cofactors and vitamins

[Reactions]
  Cob(II)yrinate a,c diamide => Adenosyl cobyrinate a,c diamide. 2 ATP + 2 Cob(II)yrinate a,c diamide + [Reduced NADPH---hemoprotein reductase] <=> 2 Triphosphate + 2 Adenosyl cobyrinate a,c diamide + [Oxidized NADPH---hemoprotein reductase] (R12184, EC 2.5.1.17). Catalysed by cob(I)alamin adenosyltransferase: btuR (SCHRY_v1c08410).
  Cob(I)yrinate a,c diamide => Adenosyl cobyrinate a,c diamide. Cob(I)yrinate a,c diamide + ATP <=> Adenosyl cobyrinate a,c diamide + Triphosphate (R05220, EC 2.5.1.17). Catalysed by cob(I)alamin adenosyltransferase: btuR.
  Cob(I)alamin => Cobamide coenzyme. ATP + Cob(I)alamin <=> Triphosphate + Cobamide coenzyme (R01492, EC 2.5.1.17). Catalysed by cob(I)alamin adenosyltransferase: btuR.
  Cobinamide => Adenosyl cobinamide. ATP + Cobinamide <=> Triphosphate + Adenosyl cobinamide (R07268, EC 2.5.1.17). Catalysed by cob(I)alamin adenosyltransferase: btuR.
